One subsystem of AGORA2 Lactobacillus sanfranciscensis TMW 1 1304, a genome-scale metabolic model of Lactobacillus sanfranciscensis TMW 1 1304, version 2.01: 6 reactions and 4 genes.
Reactions are grouped by the subsystem they have in other AGORA2 strains.

- L-Methionine Sulfoxide + Reduced thioredoxin ⇌ H2O + L-methionine + Oxidized thioredoxin in the cytoplasm. L-methionine-S-oxide reductase, reversible (EC 1.8.4.13, 1.8.4.14), encoded by LSA_RS03595.
- ATP + H2O + L-methionine → S-Adenosyl-L-methionine + phosphate + Diphosphate in the cytoplasm. Methionine Adenosyltransferase (EC 2.5.1.6), encoded by LSA_RS04160.
- S-Adenosyl-L-methionine + L-homocysteine → S-Adenosyl-L-homocysteine + H+ + L-methionine in the cytoplasm. homocysteine S-methyltransferase (EC 2.1.1.10), encoded by LSA_RS02315.
- S-Adenosyl-L-homocysteine + H2O ⇌ Adenine + S-Ribosyl-L-homocysteine in the cytoplasm. S-adenosylhomocysteine nucleosidase reversible (EC 3.2.2.9), encoded by LSA_RS04950 and LSA_RS04950.
- H2O + S-Ribosyl-L-homocysteine → L-homocysteine + D-ribose in the cytoplasm. ribosylhomocysteinase (EC 4.4.1.21), no gene assigned.
- L-homocysteine + S-Methyl-L-methionine → H+ + 2 L-methionine in the cytoplasm. Homocysteine Methyltransferase (EC 2.1.1.10), encoded by LSA_RS02315.

Subsystem: Methionine and cysteine metabolism